Propanoate metabolism - Citrus sinensis (Valencia orange)
KEGG pathway cit00640
Organism: Citrus sinensis (Valencia orange) (Eukaryotes > Plants > Eudicots > Rue family)
Genes are placed on KEGG's reference pathway by orthology. The organism may not use every step.
Class: Metabolism > Carbohydrate metabolism

[Malonate semialdehyde pathway, propanoyl-CoA => acetyl-CoA (module M00013, partly present)]
1) Propanoyl-CoA <=> Propenoyl-CoA. Propanoyl-CoA + Oxygen <=> Propenoyl-CoA + Hydrogen peroxide (R12356, EC 1.3.3.6). Catalysed by acyl-CoA oxidase: 102613088, 102613384, 102613688, 102615515, 102619168, 102619982.
2) Propenoyl-CoA <=> 3-Hydroxypropionyl-CoA. 3-Hydroxypropionyl-CoA <=> Propenoyl-CoA + H2O (R03045, EC 4.2.1.17). Catalysed by enoyl-CoA hydratase: 102617029.
3) 3-Hydroxypropionyl-CoA => 3-Hydroxypropanoate. 3-Hydroxypropanoate + CoA <=> 3-Hydroxypropionyl-CoA + H2O (R03158, EC 3.1.2.4). Catalysed by 3-hydroxyisobutyryl-CoA hydrolase: 102615167, 102617485, 102617592, 102625612, 102626887, 102629112, 102629199.
4) 3-Hydroxypropanoate <=> 3-Oxopropanoate. 3-Hydroxypropanoate + NAD+ <=> 3-Oxopropanoate + NADH + H+ (R01608, EC 1.1.1.59). Catalysed by 3-hydroxyisobutyrate/3-hydroxypropionate dehydrogenase: 102613224.
5) 3-Oxopropanoate => Acetyl-CoA. 3-Oxopropanoate + CoA + NAD+ <=> Acetyl-CoA + CO2 + NADH + H+ (R00705, EC 1.2.1.18, 1.2.1.27). Catalysed by malonate-semialdehyde dehydrogenase (acetylating) / methylmalonate-semialdehyde dehydrogenase: 102618946, 102627595, 102628940. Alternatively: 3-Oxopropanoate + CoA + NADP+ <=> Acetyl-CoA + CO2 + NADPH + H+ (R00706, EC 1.2.1.18). Catalysed by malonate-semialdehyde dehydrogenase (acetylating) / methylmalonate-semialdehyde dehydrogenase: 102618946, 102627595, 102628940.

[Further reactions]
(2S,3R)-3-Hydroxybutane-1,2,3-tricarboxylate <=> Succinate. (2S,3R)-3-Hydroxybutane-1,2,3-tricarboxylate <=> Pyruvate + Succinate (R00409, EC 4.1.3.30). Catalysed by isocitrate/methylisocitrate lyase: 102615372.
Propanoyl-CoA <=> Propionyladenylate. Propionyladenylate + CoA <=> AMP + Propanoyl-CoA (R00926, EC 6.2.1.1). Catalysed by acetyl-CoA synthetase: 102615660.
Propionyladenylate <=> Propanoate. ATP + Propanoate <=> Diphosphate + Propionyladenylate (R01354, EC 6.2.1.1). Catalysed by acetyl-CoA synthetase: 102615660.
Thiamin diphosphate + 2-Oxobutanoate => 2-(alpha-Hydroxypropyl)thiamine diphosphate. 2-Oxobutanoate + Thiamin diphosphate <=> 2-(alpha-Hydroxypropyl)thiamine diphosphate + CO2 (R10996, EC 1.2.4.4). Catalysed by 2-oxoisovalerate dehydrogenase E1 component subunit alpha: 102608790, 102627777; 2-oxoisovalerate dehydrogenase E1 component subunit beta: 102626842.
2-(alpha-Hydroxypropyl)thiamine diphosphate + Enzyme N6-(lipoyl)lysine <=> Enzyme N6-(S-propyldihydrolipoyl)lysine + Thiamin diphosphate (R10997, EC 1.2.4.4). Catalysed by 2-oxoisovalerate dehydrogenase E1 component subunit alpha: 102608790, 102627777; 2-oxoisovalerate dehydrogenase E1 component subunit beta: 102626842.
Enzyme N6-(S-propyldihydrolipoyl)lysine => Enzyme N6-(dihydrolipoyl)lysine + Propanoyl-CoA. Propanoyl-CoA + Enzyme N6-(dihydrolipoyl)lysine <=> CoA + Enzyme N6-(S-propyldihydrolipoyl)lysine (R10998, EC 2.3.1.168). Catalysed by 2-oxoisovalerate dehydrogenase E2 component (dihydrolipoyl transacylase): 102607682.
Enzyme N6-(dihydrolipoyl)lysine => Enzyme N6-(lipoyl)lysine. Enzyme N6-(dihydrolipoyl)lysine + NAD+ <=> Enzyme N6-(lipoyl)lysine + NADH + H+ (R07618, EC 1.8.1.4). Catalysed by dihydrolipoyl dehydrogenase: 102624649, 102627107.
Acetyl-CoA => Malonyl-CoA. ATP + Acetyl-CoA + HCO3- <=> ADP + Orthophosphate + Malonyl-CoA (R00742, EC 6.4.1.2). Catalysed by acetyl-CoA carboxylase, biotin carboxylase subunit: 102621103; acetyl-CoA carboxylase carboxyl transferase subunit alpha: 102608822; acetyl-CoA carboxylase carboxyl transferase subunit beta: accD (4271214); acetyl-CoA carboxylase biotin carboxyl carrier protein: 102627568, 102628343; acetyl-CoA carboxylase / biotin carboxylase 1: 102618682.
Malonyl-CoA => Acetyl-CoA. Malonyl-CoA <=> Acetyl-CoA + CO2 (R00233, EC 4.1.1.9). Catalysed by malonyl-CoA decarboxylase: 102616729.
(S)-Methylmalonate semialdehyde => Propanoyl-CoA. (S)-Methylmalonate semialdehyde + CoA + NAD+ <=> Propanoyl-CoA + CO2 + NADH + H+ (R00935, EC 1.2.1.27). Catalysed by malonate-semialdehyde dehydrogenase (acetylating) / methylmalonate-semialdehyde dehydrogenase: 102618946, 102627595, 102628940.
Succinate <=> Succinyl-CoA. GTP + Succinate + CoA <=> GDP + Orthophosphate + Succinyl-CoA (R00432, EC 6.2.1.4). Catalysed by succinyl-CoA synthetase alpha subunit: 102611057, 102628853; succinyl-CoA synthetase beta subunit: 102626700.
2-Hydroxybutanoic acid <=> 2-Oxobutanoate. 2-Hydroxybutanoic acid + NAD+ <=> 2-Oxobutanoate + NADH + H+ (R01000, EC 1.1.1.27). Catalysed by L-lactate dehydrogenase: 102614633.

[Compounds on the reference map, across all species]
Acetyl-CoA; Oxaloacetate; Succinate; Thiamin diphosphate; Malonyl-CoA; Succinyl-CoA; beta-Alanine; Propanoyl-CoA; 2-Oxobutanoate; Glycerone phosphate; Propanoate; (S)-Lactate; 3-Oxopropanoate; (S)-Lactaldehyde; Propanal; Acrylic acid; Methylglyoxal; Propane-1,2-diol; (S)-Methylmalonyl-CoA; Propynoate; Lactoyl-CoA; Propenoyl-CoA; 3-Hydroxypropanoate; (R)-Methylmalonyl-CoA; Methylmalonate; 2-Methylcitrate; beta-Alanyl-CoA; Propanoyl phosphate; (Z)-But-2-ene-1,2,3-tricarboxylate; (2S,3R)-3-Hydroxybutane-1,2,3-tricarboxylate; Hydroxyacetone; 3-Hydroxypropionyl-CoA; Propane-1-ol; Propionyladenylate; 2-Hydroxybutanoic acid; 3-Oxopropionyl-CoA; (S)-Methylmalonate semialdehyde; Enzyme N6-(lipoyl)lysine; Enzyme N6-(dihydrolipoyl)lysine; 2-(alpha-Hydroxypropyl)thiamine diphosphate; Enzyme N6-(S-propyldihydrolipoyl)lysine; 2-Methyl-trans-aconitate

[Related pathways]
Glycolysis / Gluconeogenesis; Citrate cycle (TCA cycle); Glycine, serine and threonine metabolism; Cysteine and methionine metabolism; Valine, leucine and isoleucine degradation; beta-Alanine metabolism; Pyruvate metabolism; C5-Branched dibasic acid metabolism; Pantothenate and CoA biosynthesis
